IMP biosynthesis via salvage pathway in Acinetobacter tandoii DSM 14970 = CIP 107469

Class: Purine metabolism. Proteins placed by automatic annotation (unreviewed entries).

Sub-pathway: IMP from hypoxanthine
Step 1 of 1: hypoxanthine phosphoribosyltransferase (EC 2.4.2.8). Genes: I593_03991 (R9AIX3)
  IMP + diphosphate = hypoxanthine + 5-phospho-alpha-D-ribose 1-diphosphate [RHEA:17973]
  GMP + diphosphate = guanine + 5-phospho-alpha-D-ribose 1-diphosphate [RHEA:25424]
